Phospholipid metabolism in Thermasporomyces composti

Class: Lipid metabolism. Proteins placed by automatic annotation (unreviewed entries).

Other members. Genes: DFJ64_0473 (A0A3D9UZY4), DFJ64_0078 (A0A3D9V972)
